Organism: Spirodela polyrhiza
Source: MapMan bin assignment (PLAZA 5.0)

Genes assigned to this bin (1):
- Spipo0G0020400

MapMan bin: Vesicle trafficking > ER export trafficking > vesicle tethering > TRAPP-I tethering complex > component TRAPPC4/TRS23
Identifier: 22.1.3.1.4
Parent bin: Vesicle trafficking > ER export trafficking > vesicle tethering > TRAPP-I tethering complex
